MapMan bin: Protein modification > phosphorylation > TKL protein kinase superfamily > protein kinase (LRK10-1-like)
Species: Trochodendron aralioides
Database: MapMan bin assignment (PLAZA 5.0)
Identifier: 18.4.1.20
Parent bin: Protein modification > phosphorylation > TKL protein kinase superfamily

Genes assigned to this bin (4):
- TAR374G0569
- TAR433G0006
- TAR622G1415
- TAR371G0687
